Organism: Leptospira kanakyensis. Proteins placed by automatic annotation (unreviewed entries).

Sub-pathway: 2-hydroxy-3-oxobutyl phosphate from D-ribulose 5-phosphate
Step 1 of 1: 3,4-dihydroxy-2-butanone-4-phosphate synthase (EC 4.1.99.12); GTP cyclohydrolase II (EC 3.5.4.25). Genes: ribBA (EHQ18_06500, A0A6N4QHY5)
  D-ribulose 5-phosphate = (2S)-2-hydroxy-3-oxobutyl phosphate + formate + H(+) [RHEA:18457]
  GTP + 4 H2O = 2,5-diamino-6-hydroxy-4-(5-phosphoribosylamino)-pyrimidine + formate + 2 phosphate + 3 H(+) [RHEA:23704]

Sub-pathway: riboflavin from 2-hydroxy-3-oxobutyl phosphate and 5-amino-6-(D-ribitylamino)uracil
Step 1 of 2: 6,7-dimethyl-8-ribityllumazine synthase (EC 2.5.1.78). Genes: ribH (EHQ18_08130, A0A6N4Q3H0)
  (2S)-2-hydroxy-3-oxobutyl phosphate + 5-amino-6-(D-ribitylamino)uracil = 6,7-dimethyl-8-(1-D-ribityl)lumazine + phosphate + 2 H2O + H(+) [RHEA:26152]

Pathway: riboflavin biosynthesis (cofactor biosynthesis) in Leptospira kanakyensis.
